Organism: Drosophila willistoni. Proteins placed by automatic annotation (unreviewed entries).

Member: glycerol-3-phosphate dehydrogenase (NAD(+)) (EC 1.1.1.8). Genes: Dwil\GK19593 (Dwil_GK19593, B4MNK1), Dwil\Gpdh (Dwil_GK14706, B4MV07), Dwil\GK14264 (Dwil_GK14264, B4NI28), Gpdh (O02633)
  sn-glycerol 3-phosphate + NAD(+) = dihydroxyacetone phosphate + NADH + H(+) [RHEA:11092]

Pathway: alpha-glycerophosphate cycle (phospholipid metabolism) in Drosophila willistoni.
